GDP-alpha-D-mannose biosynthesis in Camelus dromedarius

Class: Nucleotide-sugar biosynthesis. Proteins placed by automatic annotation (unreviewed entries).

Sub-pathway: alpha-D-mannose 1-phosphate from D-fructose 6-phosphate
Step 1 of 2: mannose-6-phosphate isomerase (EC 5.3.1.8). Genes: Cadr_000026263 (A0A5N4CFI0)
  D-mannose 6-phosphate = D-fructose 6-phosphate [RHEA:12356]
Step 2 of 2: phosphomannomutase (EC 5.4.2.8). Genes: Cadr_000024122 (A0A5N4CWM5), Cadr_000017501 (A0A5N4DHV4)
  alpha-D-mannose 1-phosphate = D-mannose 6-phosphate [RHEA:11140]

Sub-pathway: GDP-alpha-D-mannose from alpha-D-mannose 1-phosphate (GTP route)
Step 1 of 1: mannose-1-phosphate guanylyltransferase (EC 2.7.7.13). Genes: Cadr_000020349 (A0A5N4CYC3)
  alpha-D-mannose 1-phosphate + GTP + H(+) = GDP-alpha-D-mannose + diphosphate [RHEA:15229]
